A KEGG organism pathway
Organism: Aeromonas mytilicola subsp. aquatica (Prokaryotes > Bacteria > other Gammaproteobacteria > Aeromonas)
Projected from a reference pathway through KEGG orthologs, so not all of it need apply to this organism.
Only part of this genome's gene assignments is listed here.

Reaction sequence 1 (genes listed for only part of it):
Step 1: D-Fructose 6-phosphate + D-Glyceraldehyde 3-phosphate <=> D-Erythrose 4-phosphate + D-Xylulose 5-phosphate (R01067, EC 2.2.1.1). Catalysed by transketolase: tkt (ACFWHB_15480).
Step 2: D-Erythrose 4-phosphate + D-Fructose 6-phosphate <=> Sedoheptulose 7-phosphate + D-Glyceraldehyde 3-phosphate. Sedoheptulose 7-phosphate + D-Glyceraldehyde 3-phosphate <=> D-Erythrose 4-phosphate + D-Fructose 6-phosphate (R08575, EC 2.2.1.2). Catalysed by transaldolase: tal (ACFWHB_15540).
Step 3: Sedoheptulose 7-phosphate + D-Glyceraldehyde 3-phosphate <=> D-Ribose 5-phosphate + D-Xylulose 5-phosphate (R01641, EC 2.2.1.1). Catalysed by transketolase: tkt.
Step 4: D-Xylulose 5-phosphate <=> D-Ribulose 5-phosphate. Reaction R01529.
Step 5: D-Ribulose 5-phosphate <=> D-Ribose 5-phosphate. D-Ribose 5-phosphate <=> D-Ribulose 5-phosphate (R01056, EC 5.3.1.6). Catalysed by ribose 5-phosphate isomerase A: rpiA (ACFWHB_08380).

Reaction sequence 2 (genes listed for only part of it):
Step 1: beta-D-Glucose 6-phosphate => D-Glucono-1,5-lactone 6-phosphate. Reaction R02736 or R10907.
Step 2: D-Glucono-1,5-lactone 6-phosphate => 6-Phospho-D-gluconate. Reaction R02035.
Step 3: 6-Phospho-D-gluconate => D-Ribulose 5-phosphate. Reaction R01528 or R10221.
Step 4: D-Ribulose 5-phosphate <=> D-Xylulose 5-phosphate. Reaction R01529.
Step 5: From the product of step 3: D-Ribulose 5-phosphate <=> D-Ribose 5-phosphate. Reaction R01056 (rpiA), as in step 5 of reaction sequence 1.
Step 6: D-Ribose 5-phosphate + D-Xylulose 5-phosphate <=> Sedoheptulose 7-phosphate + D-Glyceraldehyde 3-phosphate. Reaction R01641 (tkt), as in step 3 of reaction sequence 1.
Step 7: Sedoheptulose 7-phosphate + D-Glyceraldehyde 3-phosphate <=> D-Erythrose 4-phosphate + D-Fructose 6-phosphate. Reaction R08575 (tal), as in step 2 of reaction sequence 1.
Step 8: D-Erythrose 4-phosphate + D-Xylulose 5-phosphate <=> D-Fructose 6-phosphate + D-Glyceraldehyde 3-phosphate. Reaction R01067 (tkt), as in step 1 of reaction sequence 1.
Step 9: D-Fructose 6-phosphate <=> alpha-D-Glucose 6-phosphate. alpha-D-Glucose 6-phosphate <=> D-Fructose 6-phosphate (R13199, EC 5.3.1.9). Catalysed by glucose-6-phosphate isomerase: pgi (ACFWHB_20805).
Step 10: alpha-D-Glucose 6-phosphate <=> beta-D-Glucose 6-phosphate (R02739, EC 5.3.1.9). Catalysed by glucose-6-phosphate isomerase: pgi.

Reaction sequence 3 (genes listed for only part of it):
Step 1: D-Ribulose 5-phosphate + Formaldehyde <=> D-arabino-Hex-3-ulose 6-phosphate. Reaction R05338.
Step 2: D-arabino-Hex-3-ulose 6-phosphate <=> D-Fructose 6-phosphate. Reaction R05339.
Step 3: D-Fructose 6-phosphate => D-Fructose 1,6-bisphosphate. ATP + D-Fructose 6-phosphate <=> ADP + D-Fructose 1,6-bisphosphate (R00756, EC 2.7.1.11). Catalysed by 6-phosphofructokinase 1: pfkA (ACFWHB_10125).
Step 4: D-Fructose 1,6-bisphosphate <=> D-Glyceraldehyde 3-phosphate. D-Fructose 1,6-bisphosphate <=> Glycerone phosphate + D-Glyceraldehyde 3-phosphate (R01068, EC 4.1.2.13). Catalysed by fructose-bisphosphate aldolase, class II: fbaA (ACFWHB_03395).

Further reactions:
  6-Phospho-D-gluconate => 2-Dehydro-3-deoxy-6-phospho-D-gluconate. 6-Phospho-D-gluconate <=> 2-Dehydro-3-deoxy-6-phospho-D-gluconate + H2O (R02036, EC 4.2.1.12). Catalysed by phosphogluconate dehydratase: edd (ACFWHB_01065).
  D-Fructose 1,6-bisphosphate => D-Fructose 6-phosphate. D-Fructose 1,6-bisphosphate + H2O <=> D-Fructose 6-phosphate + Orthophosphate (R00762, EC 3.1.3.11). Catalysed by fructose-1,6-bisphosphatase II: glpX (ACFWHB_01875); fructose-1,6-bisphosphatase I: fbp (ACFWHB_12120).
  alpha-D-Glucose 6-phosphate <=> beta-D-Fructose 6-phosphate (R02740, EC 5.3.1.9). Catalysed by glucose-6-phosphate isomerase: pgi.
  D-Ribose <=> D-Ribose 5-phosphate. ATP + D-Ribose <=> ADP + D-Ribose 5-phosphate (R01051, EC 2.7.1.15). Catalysed by ribokinase: rbsK (ACFWHB_10425).
  alpha-D-Ribose 1-phosphate <=> D-Ribose 5-phosphate (R01057, EC 5.4.2.2). Catalysed by phosphoglucomutase: pgm (ACFWHB_14570).
  Deoxyribose <=> 2-Deoxy-D-ribose 5-phosphate. 2-Deoxy-D-ribose 5-phosphate + ADP <=> Deoxyribose + ATP (R02750, EC 2.7.1.15). Catalysed by ribokinase: rbsK.

Name of this pathway: Pentose phosphate pathway - Aeromonas mytilicola subsp. aquatica
KEGG pathway amyq00030
Class: Metabolism > Carbohydrate metabolism

The pentose phosphate pathway is a process of glucose turnover that produces NADPH as reducing equivalents and pentoses as essential parts of nucleotides. There are two different phases in the pathway. One is irreversible oxidative phase in which glucose-6P is converted to ribulose-5P by oxidative decarboxylation, and NADPH is generated. The other is reversible non-oxidative phase in which phosphorylated sugars are interconverted to generate xylulose-5P, ribulose-5P, and ribose-5P. Phosphoribosyl pyrophosphate (PRPP) formed from ribose-5P is an activated compound used in the biosynthesis of histidine and purine/pyrimidine nucleotides. This pathway map also shows the Entner-Doudoroff pathway where 6-P-gluconate is dehydrated and then cleaved into pyruvate and glyceraldehyde-3P.

Modules complete in this genome:
  Pentose phosphate pathway, non-oxidative phase, fructose-6P => ribose-5P (M00007)
